Methylglyoxal Metabolism in Nocardiopsis kunsanensis DSM 44524
Subsystem of EMBL GEMs Nocardiopsis kunsanensis DSM 44524, a genome-scale metabolic model of Nocardiopsis kunsanensis DSM 44524. It holds 4 reactions and 9 genes.
The model file names no subsystems; reactions are grouped by the subsystem or pathway that their identifiers have in BiGG, VMH, KEGG or MetaCyc, so a group may be only a fragment of its pathway.

- H2O + (R)-S-Lactoylglutathione => Reduced glutathione + H+ + D-Lactate in the cytosol. Hydroxyacylglutathione hydrolase (EC 3.1.2.6), encoded by WP_017578321.1 or WP_026115745.1.
- Dihydroxyacetone phosphate => Methylglyoxal + Phosphate in the cytosol. Methylglyoxal synthase (EC 4.2.3.3), encoded by WP_026116126.1 (can also be spontaneous).
- H+ + Methylglyoxal + NADPH => Acetol + NADP+ in the cytosol. Aldose reductase (methylglyoxal) (EC 1.1.1.-), encoded by WP_017575029.1 or WP_017576847.1 or WP_017577536.1 or WP_017577545.1 or WP_017578345.1.
- H+ + Methylglyoxal + NADH => D-Lactaldehyde + NAD+ in the cytosol. D-Lactaldehyde:NAD+ 1-oxidoreductase (EC 1.1.1.79), encoded by WP_017574615.1.

Genes: WP_017575029.1, WP_017576847.1, WP_017577536.1, WP_017577545.1, WP_017578345.1, WP_017578321.1, WP_026115745.1, WP_017574615.1, WP_026116126.1